microRNA family: miR-1306 (seed CACCUCC)
Species: Canis lupus familiaris
Database: TargetScanHuman 8.0
Description: Members: cfa-miR-1306 CCACCUCCCCUGCAAACGUCC
Method: default predictions from seed matches in 3' UTRs; a lower score predicts stronger repression; sites lie in this species' sequence aligned to the human 3' UTR, and genes are matched by the human symbol

Cumulative weighted context++ score -0.4 or lower (33):
ADAM8, FBXO44, RBM3, NUDT13, GOLGA7B, GLIPR2, RCSD1, CNPY3, CCND3, SLC8A1, WARS2, NUDT18, PHOSPHO1, MTMR9, DDR1, POC1B-GALNT4, PPP1R9B, COG8, ADPRH, C3orf33, B3GNT1, TRMT112, RAD54B, MAFF, ZBTB4,
ATPAF1, CXADR, BTN2A2, FOSL2, TMEM38B, HAUS5, SMC1A, NKIRAS2

Score from -0.4 to -0.2 (58):
MIF4GD, CHD8, SLC39A9, ZNF609, TSPAN9, GCDH, LARP4B, TSN, KLHL3, ZBED4, RELA, ERF, CTRC, GAL3ST4, NRF1, NAIF1, USP38, NANOS1, HLA-DQB2, RC3H1, PLD1, AP5S1, SACK1F, TLCD3B, ZNF710,
GPATCH2L, SNX11, LDB2, BCL11B, ARL4C, LCMT2, BCL2L2-PABPN1, ELAVL3, MTCH2, GABBR2, EPGN, LRRC59, UBTF, MICOS10, UTP11L, PHLDA3, SLC2A3, SRP19, MAPK6, C17orf96, DDB1, PPP5C, PLEKHO1, AKIRIN1, GDI1,
LOC100855640, SPTBN2, APOC4, PABPN1, RPS9, NHP2, INSM2, OTX2

Score weaker than -0.2, or not scored (147):
ABCF1 ABI2 AC074091.13 ACO1 ACTR3 AGFG2 ALDOA ANAPC16 APC ATG9A B3GNT7 BCL7A BCL9L BIK BRD4 C19orf47 C1orf213 CALCOCO1 CBX6 CCDC9 CHD7 CHST1 CISD3 CNOT2 CNOT6L
CNP COLEC10 COLGALT2 CTH CYP26B1 CYP4F11 DCUN1D3 DIAPH1 DLD DNAAF19 DNAJC21 DNMT3A DYNLL2 EFNB1 ENSA ETNK2 F10 FBXL19 FNDC3B FRK FXR1 GDAP1L1 GGCX GNL1 GPR37L1
GRIN3A GRINA GTPBP1 HCN4 HEY2 HEYL HIPK1 HIPK2 HMGCS1 ITPA IVD JADE2 KATNBL1 KCND3 KCNK10 KDM2A KDM5C KIAA1549 KMT2D LDB3 LEMD2 LHX4 LPPR5 LYSMD1 MAFG
MBD2 MEIS1 MEPCE MOB1B MOBP MYT1L NFAM1 NFIC NHSL3 NKAP NPAS4 OTUD7B PDAP1 PDE4A PDGFA PFKFB3 PIANP PIP4K2B PLEKHG1 POLH PRICKLE2 PRPF40A PRR12 PTGR3 RAP1GAP2
RGMA RGP1 RGS7BP RPRD2 RSF1 SCARA3 SCN1A SEMA6C SETD7 SHISAL1 SLC11A2 SLC29A2 SLC66A1 SLC9B2 SLIT1 SMUG1 SP8 SPATA13 SPEM1 SRRD STK39 TADA2A TCF4 TERT TET3
TFCP2L1 TG TMED1 TMEM11 TNPO1 TREH TRIM13 TRIP4 TUBB6 TXNRD1 TXNRD3 TYRO3 UBFD1 VGLL2 VWA1 WIPF2 WNT9B YIPF2 ZDHHC18 ZDHHC3 ZNF48 ZNF652
